MapMan bin: Protein translocation > peroxisome > importomer translocation system > receptor polyubiquitination system > component Pex2
Species: Eragrostis curvula
Database: MapMan bin assignment (PLAZA 5.0)
Identifier: 23.4.1.4.1
Parent bin: Protein translocation > peroxisome > importomer translocation system > receptor polyubiquitination system

Genes assigned to this bin (2):
- EJB05_34585
- EJB05_34626
